L-lysine biosynthesis via DAP pathway in Helicobacter canadensis MIT 98-5491

Class: Amino-acid biosynthesis. Proteins placed by automatic annotation (unreviewed entries).

Sub-pathway: (S)-tetrahydrodipicolinate from L-aspartate
Step 1 of 4: aspartate kinase (EC 2.7.2.4). Genes: lysC (HCAN_0841, C5ZWN7)
  L-aspartate + ATP = 4-phospho-L-aspartate + ADP [RHEA:23776]
Step 2 of 4: aspartate-semialdehyde dehydrogenase (EC 1.2.1.11). Genes: asd (HCAN_1012, C5ZX57)
  L-aspartate 4-semialdehyde + phosphate + NADP(+) = 4-phospho-L-aspartate + NADPH + H(+) [RHEA:24284]
Step 3 of 4: 4-hydroxy-tetrahydrodipicolinate synthase (EC 4.3.3.7). Genes: dapA (HCAN_1425, C5ZYB2)
  L-aspartate 4-semialdehyde + pyruvate = (2S,4S)-4-hydroxy-2,3,4,5-tetrahydrodipicolinate + H2O + H(+) [RHEA:34171]
Step 4 of 4: 4-hydroxy-tetrahydrodipicolinate reductase (EC 1.17.1.8). Genes: dapB (HCAN_1392, C5ZY79)
  (S)-2,3,4,5-tetrahydrodipicolinate + NADP(+) + H2O = (2S,4S)-4-hydroxy-2,3,4,5-tetrahydrodipicolinate + NADPH + H(+) [RHEA:35331]
  (S)-2,3,4,5-tetrahydrodipicolinate + NAD(+) + H2O = (2S,4S)-4-hydroxy-2,3,4,5-tetrahydrodipicolinate + NADH + H(+) [RHEA:35323]

Sub-pathway: LL-2,6-diaminopimelate from (S)-tetrahydrodipicolinate (succinylase route)
Step 3 of 3: succinyl-diaminopimelate desuccinylase (EC 3.5.1.18). Genes: dapE (HCAN_1039, C5ZX84)
  N-succinyl-(2S,6S)-2,6-diaminopimelate + H2O = (2S,6S)-2,6-diaminopimelate + succinate [RHEA:22608]

Sub-pathway: DL-2,6-diaminopimelate from LL-2,6-diaminopimelate
Step 1 of 1: diaminopimelate epimerase (EC 5.1.1.7). Genes: dapF (HCAN_1186, C5ZXM8)
  (2S,6S)-2,6-diaminopimelate = meso-2,6-diaminopimelate [RHEA:15393]

Sub-pathway: L-lysine from DL-2,6-diaminopimelate
Step 1 of 1: diaminopimelate decarboxylase (EC 4.1.1.20). Genes: lysA (HCAN_1245, C5ZXT6)
  meso-2,6-diaminopimelate + H(+) = L-lysine + CO2 [RHEA:15101]

Not placed at a step:
Other members. Genes: dapD (HCAN_1290, C5ZXY1)
